A KEGG organism pathway
Organism: Pieris brassicae (large cabbage white) (Eukaryotes > Animals > Insects > Lepidoptera)
Derived from the reference map by orthology, which does not show that the pathway is active here.

Genes:
* OXA1L (123707638): mitochondrial inner membrane protein OXA1L [K03217]
* Srp54k (123720504): signal recognition particle 54 kDa protein [K03106; EC 3.6.5.4]
* Sec61alpha (123714419): protein transport protein Sec61 subunit alpha [K10956]
* Sec61beta (123711862): protein transport protein Sec61 subunit beta [K09481]
* 123711497: protein transport protein Sec61 subunit gamma [K07342]
* Trp1 (123709670): translocation protein SEC62 isoform X1 [K12275]
* Sec63 (123707278): translocation protein SEC63 homolog [K09540]
* Hsc70-3 (123715773): endoplasmic reticulum chaperone BiP isoform X1 [K09490; EC 5.6.1.10]
* Srp9 (123715304): signal recognition particle 9 kDa protein [K03109]
* Srp14 (123715910): signal recognition particle 14 kDa protein [K03104]
* Srp72 (123712398): signal recognition particle subunit SRP72 [K03108]
* Srp68 (123711590): signal recognition particle subunit SRP68 [K03107]
* Srp19 (123711246): signal recognition particle 19 kDa protein [K03105]
* SrpRalpha (123710617): signal recognition particle receptor subunit alpha homolog [K13431]
* SrpRbeta (123709752): signal recognition particle receptor subunit beta [K12272]
* 123713637: ATPase ASNA1 homolog [K01551; EC 7.3.2.7, 7.3.-.-]
* 123717148: Golgi to ER traffic protein 4 homolog [K23387]
* 123711038: small glutamine-rich tetratricopeptide repeat-containing protein alpha-like [K16365]
* 123718945: transmembrane protein 208 [K27164]
* Spase12 (123708174): signal peptidase complex subunit 1 [K12946; EC 3.4.-.-]
* Spase25 (123707072): signal peptidase complex subunit 2 [K12947; EC 3.4.-.-]
* Spase22-23 (123711716): signal peptidase complex subunit 3 [K12948; EC 3.4.-.-]
* twr (123715209): signal peptidase complex catalytic subunit SEC11A [K13280; EC 3.4.21.89]
* 123712394: mitochondrial inner membrane protease subunit 1 [K09647; EC 3.4.21.-]
* 123712921: mitochondrial inner membrane protease subunit 2 [K09648; EC 3.4.21.-]

Name of this pathway: Protein export - Pieris brassicae (large cabbage white)
KEGG pathway pbx03060
Class: Genetic Information Processing > Folding, sorting and degradation

The protein export is the active transport of proteins from the cytoplasm to the exterior of the cell, or to the periplasmic compartment in Gram-negative bacteria. The sec dependent pathway is the general protein export system that transports newly synthesized proteins into or across the cell membrane. The translocation channel is formed from a conserved trimeric membrane protein complex, called the Sec61/SecY complex. The twin-arginine translocation (Tat) pathway is another protein transport system that transports folded proteins in bacteria, archaea, and chloroplasts. Many Tat systems comprise three functionally different membrane proteins, TatA, TatB, and TatC, but TatA and TatE seem to have overlapping functions, with TatA having by far the more important role.
